Protein translocation > nucleus > nucleocytoplasmic transport > nuclear pore complex (NPC) > nuclear basket > nucleoporin (NUP1/NUP136)
Davidia involucrata, MapMan bin assignment (PLAZA 5.0)

Identifier: 23.5.1.1.5.3
Parent bin: Protein translocation > nucleus > nucleocytoplasmic transport > nuclear pore complex (NPC) > nuclear basket

Genes assigned to this bin (3):
- Dinv41496
- Dinv03806
- Dinv04420
